KBase model GCF_000022885.2: Pyruvate metabolism
Organism: Edwardsiella ictaluri 93-146
11 reactions and 13 genes.
The model file names no subsystems; reactions are grouped by the subsystem or pathway that their identifiers have in BiGG, VMH, KEGG or MetaCyc, so a group may be only a fragment of its pathway.

- Phosphate + Oxaloacetate + H+ <-> H2O + CO2 + Phosphoenolpyruvate in the cytosol. phosphate:oxaloacetate carboxy-lyase (adding phosphate;phosphoenolpyruvate-forming) (EC 4.1.1.31), encoded by NT01EI_RS16915.
- H2O + Acetylphosphate -> Phosphate + Acetate + H+ in the cytosol. Acetyl phosphate phosphohydrolase (EC 3.6.1.7), encoded by NT01EI_RS06255.
- H2O + (R)-S-Lactoylglutathione -> GSH + H+ + D-Lactate in the cytosol. (R)-S-Lactoylglutathione hydrolase (EC 3.1.2.6), encoded by NT01EI_RS13970.
- (R)-S-Lactoylglutathione <-> GSH + 2-Oxopropanal in the cytosol. (R)-S-Lactoylglutathione methylglyoxal-lyase (isomerizing) (EC 4.4.1.5), encoded by NT01EI_RS09185.
- 2 Cytochrome c3+ + D-Lactate <-> Pyruvate + 2 H+ + 2 Cytochrome c2+ in the cytosol. (R)-Lactate:ferricytochrome-c 2-oxidoreductase (EC 1.1.2.4), encoded by NT01EI_RS05120 and NT01EI_RS08475.
- H2O + ATP + Pyruvate -> Phosphate + AMP + Phosphoenolpyruvate + 3 H+ in the cytosol. ATP:pyruvate,water phosphotransferase (EC 2.7.9.2), encoded by NT01EI_RS08405.
- NAD + D-Lactate <-> NADH + Pyruvate + H+ in the cytosol. (R)-Lactate:NAD+ oxidoreductase (EC 1.1.1.28), encoded by NT01EI_RS05120 and NT01EI_RS08475.
- Acetyl-CoA + Formate <-> CoA + Pyruvate in the cytosol. Acetyl-CoA:formate C-acetyltransferase (EC 2.3.1.54), encoded by (NT01EI_RS13380 and NT01EI_RS10700) or NT01EI_RS10705.
- H2O + Acetyl-CoA + Glyoxalate -> CoA + H+ + L-Malate in the cytosol. acetyl-CoA:glyoxylate C-acetyltransferase (thioester-hydrolysing, carboxymethyl-forming) (EC 2.3.3.9, 4.1.3.2), encoded by NT01EI_RS05010.
- NAD + L-Malate -> NADH + CO2 + Pyruvate in the cytosol. (S)-malate:NAD+ oxidoreductase (decarboxylating) (EC 1.1.1.38, 1.1.1.39), encoded by NT01EI_RS05700.
- NADP + L-Malate -> NADPH + CO2 + Pyruvate in the cytosol. (S)-Malate:NADP+ oxidoreductase(oxaloacetate-decarboxylating) (EC 1.1.1.40), encoded by NT01EI_RS05475.

Genes: NT01EI_RS05120, NT01EI_RS08475, NT01EI_RS08405, NT01EI_RS16915, NT01EI_RS05700, NT01EI_RS06255, NT01EI_RS05475, NT01EI_RS13970, NT01EI_RS13380, NT01EI_RS10700, NT01EI_RS10705, NT01EI_RS05010, NT01EI_RS09185